# RNA processing > RNA 5'-end capping > mRNA cap methyltransferase

Organism: Coffea canephora
Source: MapMan bin assignment (PLAZA 5.0)

Genes assigned to this bin (2):
- Cc02_g10340
- Cc05_g12990

Identifier: 16.1.2
Parent bin: RNA processing > RNA 5'-end capping
